Riboflavin metabolism - Stygiolobus azoricus
KEGG pathway sazo00740
Organism: Stygiolobus azoricus (Prokaryotes > Archaea > Thermoproteota > Stygiolobus)
Projected from a reference pathway through KEGG orthologs, so not all of it need apply to this organism.
Class: Metabolism > Metabolism of cofactors and vitamins

## Riboflavin biosynthesis, fungi, GTP => riboflavin/FMN/FAD (module M00911, partly present)
1) GTP => 2,5-Diamino-6-(5-phospho-D-ribosylamino)pyrimidin-4(3H)-one. Reaction R00425. No gene is listed for this step.
2) 2,5-Diamino-6-(5-phospho-D-ribosylamino)pyrimidin-4(3H)-one => 2,5-Diamino-6-(5-phospho-D-ribitylamino)pyrimidin-4(3H)-one. 2,5-Diamino-6-(5-phospho-D-ribosylamino)pyrimidin-4(3H)-one + NADH + H+ <=> 2,5-Diamino-6-(5-phospho-D-ribitylamino)pyrimidin-4(3H)-one + NAD+ (R09375, EC 1.1.1.302). Catalysed by 2,5-diamino-6-(ribosylamino)-4(3H)-pyrimidinone 5'-phosphate reductase: D1868_01755. Alternatively: 2,5-Diamino-6-(5-phospho-D-ribosylamino)pyrimidin-4(3H)-one + NADPH + H+ <=> 2,5-Diamino-6-(5-phospho-D-ribitylamino)pyrimidin-4(3H)-one + NADP+ (R09376, EC 1.1.1.302). Catalysed by 2,5-diamino-6-(ribosylamino)-4(3H)-pyrimidinone 5'-phosphate reductase: D1868_01755.
3) 2,5-Diamino-6-(5-phospho-D-ribitylamino)pyrimidin-4(3H)-one => 5-Amino-6-(5'-phospho-D-ribitylamino)uracil. Reaction R09377. No gene is listed for this step.
4) 5-Amino-6-(5'-phospho-D-ribitylamino)uracil => 5-Amino-6-(1-D-ribitylamino)uracil. Reaction R07280. No gene is listed for this step.
5) New starting compound: D-Ribulose 5-phosphate => L-3,4-Dihydroxybutan-2-one 4-phosphate. D-Ribulose 5-phosphate <=> L-3,4-Dihydroxybutan-2-one 4-phosphate + Formate (R07281, EC 4.1.99.12). Catalysed by 3,4-dihydroxy 2-butanone 4-phosphate synthase: D1868_02470.
6) 5-Amino-6-(1-D-ribitylamino)uracil + L-3,4-Dihydroxybutan-2-one 4-phosphate => 6,7-Dimethyl-8-(D-ribityl)lumazine. 5-Amino-6-(1-D-ribitylamino)uracil + L-3,4-Dihydroxybutan-2-one 4-phosphate <=> 6,7-Dimethyl-8-(D-ribityl)lumazine + 2 H2O + Orthophosphate (R04457, EC 2.5.1.78). Catalysed by 6,7-dimethyl-8-ribityllumazine synthase: D1868_02460.
7) 6,7-Dimethyl-8-(D-ribityl)lumazine => Riboflavin. 2 6,7-Dimethyl-8-(D-ribityl)lumazine <=> Riboflavin + 5-Amino-6-(1-D-ribitylamino)uracil (R00066, EC 2.5.1.9). Catalysed by riboflavin synthase: D1868_02465.
8) Riboflavin => FMN. Reaction R00549. No gene is listed for this step.
9) FMN => FAD. ATP + FMN <=> Diphosphate + FAD (R00161, EC 2.7.7.2). Catalysed by FAD synthetase: D1868_04315.

## Further reactions
  GTP => 2-Amino-5-formylamino-6-(5-phospho-D-ribosylamino)pyrimidin-4(3H)-one. GTP + 3 H2O <=> 2-Amino-5-formylamino-6-(5-phospho-D-ribosylamino)pyrimidin-4(3H)-one + 2 Orthophosphate (R07306, EC 3.5.4.29). Catalysed by GTP cyclohydrolase IIa: D1868_02455.
  Riboflavin => FMN. CTP + Riboflavin <=> CDP + FMN (R08574, EC 2.7.1.161). Catalysed by riboflavin kinase, archaea type: D1868_04175.
  Reduced FMN => Dimethylbenzimidazole. Reduced FMN + Oxygen <=> Dimethylbenzimidazole + D-Erythrose 4-phosphate + H2O (R09083, EC 1.13.11.79). Catalysed by 5,6-dimethylbenzimidazole synthase: bluB (D1868_01125).
  Dimethylallyl phosphate + Reduced FMN => Prenylated FMNH2. Dimethylallyl phosphate + Reduced FMN <=> Prenylated FMNH2 + Orthophosphate (R11225, EC 2.5.1.129). Catalysed by flavin prenyltransferase: D1868_02635.
  Dimethylallyl diphosphate => Dimethylallyl phosphate. Dimethylallyl diphosphate + H2O <=> Dimethylallyl phosphate + Orthophosphate (R12896, EC 3.6.1.-). Catalysed by ADP-ribose diphosphatase: D1868_09195.
